A KEGG organism pathway
Organism: Acinetobacter variabilis (Prokaryotes > Bacteria > other Gammaproteobacteria > Acinetobacter)
Genes are placed on KEGG's reference pathway by orthology. The organism may not use every step.

Reactions:
* 3-Oxo-OPC8-CoA => OPC6-CoA. OPC6-CoA + Acetyl-CoA <=> CoA + 3-Oxo-OPC8-CoA (R07891, EC 2.3.1.16). Catalysed by acetyl-CoA acyltransferase: fadA_2 (RYU24_28320).
* 3-Oxo-OPC6-CoA => OPC4-CoA. OPC4-CoA + Acetyl-CoA <=> CoA + 3-Oxo-OPC6-CoA (R07895, EC 2.3.1.16). Catalysed by acetyl-CoA acyltransferase: fadA_2.
* 3-Oxo-OPC4-CoA => (+)-7-Isojasmonic acid CoA. (+)-7-Isojasmonic acid CoA + Acetyl-CoA <=> CoA + 3-Oxo-OPC4-CoA (R07899, EC 2.3.1.16). Catalysed by acetyl-CoA acyltransferase: fadA_2.
* Phosphatidylcholine => (9Z,12Z,15Z)-Octadecatrienoic acid. Phosphatidylcholine + H2O <=> 1-Acyl-sn-glycero-3-phosphocholine + (9Z,12Z,15Z)-Octadecatrienoic acid (R07859, EC 3.1.1.4). Catalysed by phospholipase A1/A2: pldA (RYU24_17420).
* Phosphatidylcholine => (9Z,12Z,15Z)-Octadecatrienoic acid. Phosphatidylcholine + H2O <=> 2-Acyl-sn-glycero-3-phosphocholine + (9Z,12Z,15Z)-Octadecatrienoic acid (R07860, EC 3.1.1.32). Catalysed by phospholipase A1/A2: pldA.

Name of this pathway: alpha-Linolenic acid metabolism - Acinetobacter variabilis
KEGG pathway avb00592
Class: Metabolism > Lipid metabolism
